# Two-component system - Lentisphaera profundi
KEGG pathway lpro02020
Organism: Lentisphaera profundi (Prokaryotes > Bacteria > Lentisphaerota > Lentisphaera)
Derived from the reference map by orthology, which does not show that the pathway is active here.
Only part of this genome's gene assignments is listed here.
Class: Environmental Information Processing > Signal transduction

Interactions and regulation (reference wiring, genes placed by orthology):
Key: -> activation, -| inhibition, => induced expression, =| repressed expression, --- binding, -+- dissociation, ..> indirect effect, -/- lost interaction, ... state change.
creC -> creB (phosphorylation)

Genes:
PQO03_12415: NAD-dependent malic enzyme [K00027; EC 1.1.1.38]
PQO03_08365: cbb3-type cytochrome c oxidase N-terminal domain-containing protein [K00406]
PQO03_07455: alkaline phosphatase D family protein [K01113; EC 3.1.3.1]
PQO03_10775: alkaline phosphatase D family protein [K01113; EC 3.1.3.1]
PQO03_11320: alkaline phosphatase D family protein [K01113; EC 3.1.3.1]
PQO03_15860: alkaline phosphatase D family protein [K01113; EC 3.1.3.1]
PQO03_16120: alkaline phosphatase D family protein [K01113; EC 3.1.3.1]
PQO03_16395: alkaline phosphatase D family protein [K01113; EC 3.1.3.1]
PQO03_06260: glycoside hydrolase family 9 protein [K01179; EC 3.2.1.4]
PQO03_21210: glycoside hydrolase family 5 protein [K01179; EC 3.2.1.4]
PQO03_15825: glutamine synthetase III [K01915; EC 6.3.1.2]
PQO03_14750: COX15/CtaA family protein [K02259; EC 1.17.99.9]
dnaA (PQO03_14415): chromosomal replication initiator protein [K02313]
rpoN (PQO03_11290): RNA polymerase sigma-54 factor [K03092]
PQO03_00555: trypsin-like peptidase domain-containing protein [K04771; EC 3.4.21.107]
PQO03_21075: DegQ family serine endoprotease [K04771; EC 3.4.21.107]
creC (PQO03_12515): two-component system sensor histidine kinase CreC [K07641; EC 2.7.13.3]
creB (PQO03_12520): two-component system, OmpR family, catabolic regulation response regulator CreB [K07663]
PQO03_08945: ABC transporter ATP-binding protein [K09697; EC 7.2.2.4]
PQO03_07755: TRAP transporter large permease [K11690]
ccoN (PQO03_08375): cytochrome-c oxidase, cbb3-type subunit I [K15862; EC 7.1.1.9]
PQO03_02630: hypothetical protein [K25307; EC 3.1.3.48]
PQO03_14580: low molecular weight phosphotyrosine protein phosphatase [K25307; EC 3.1.3.48]
